Organism: Xylanibacillus composti. Proteins placed by automatic annotation (unreviewed entries).

Sub-pathway: 2-dehydro-3-deoxy-D-gluconate from pectin
Step 4 of 5: 5-dehydro-4-deoxy-D-glucuronate isomerase (EC 5.3.1.17). Genes: kduI2 (XYCOK13_20000, A0A8J4H420)
  5-dehydro-4-deoxy-D-glucuronate = 3-deoxy-D-glycero-2,5-hexodiulosonate [RHEA:23896]

Pathway: pectin degradation (glycan metabolism) in Xylanibacillus composti.
